Pathway: Nitrotoluene degradation - Terrihabitans soli
KEGG pathway tso00633
Organism: Terrihabitans soli (Prokaryotes > Bacteria > Alphaproteobacteria > Terrihabitans)
Derived from the reference map by orthology, which does not show that the pathway is active here.
Class: Metabolism > Xenobiotics biodegradation and metabolism

Reactions:
- Trinitrotoluene => 4-Hydroxylamino-2,6-dinitrotoluene. Trinitrotoluene + 2 NADPH + 2 H+ <=> 4-Hydroxylamino-2,6-dinitrotoluene + 2 NADP+ + H2O (R08014, EC 1.-.-.-). Catalysed by N-ethylmaleimide reductase: IZ6_01340.
- Trinitrotoluene => 4-Hydroxylamino-2,6-dinitrotoluene. Trinitrotoluene + 2 NADH + 2 H+ <=> 4-Hydroxylamino-2,6-dinitrotoluene + 2 NAD+ + H2O (R08017, EC 1.-.-.-). Catalysed by N-ethylmaleimide reductase: IZ6_01340.
- Trinitrotoluene => 2-Hydroxylamino-4,6-dinitrotoluene. Trinitrotoluene + 2 NADH + 2 H+ <=> 2-Hydroxylamino-4,6-dinitrotoluene + 2 NAD+ + H2O (R08042, EC 1.-.-.-). Catalysed by N-ethylmaleimide reductase: IZ6_01340.
